Peptidoglycan recycling in Crossiella cryophila

Class: Cell wall biogenesis. Proteins placed by automatic annotation (unreviewed entries).

Member: anhydro-N-acetylmuramic acid kinase (EC 2.7.1.170). Genes: anmK (HNR67_008181, A0A7W7CIY3)
  1,6-anhydro-N-acetyl-beta-muramate + ATP + H2O = N-acetyl-D-muramate 6-phosphate + ADP + H(+) [RHEA:24952]
